Organism: Blumeria hordei DH14. Proteins placed by automatic annotation (unreviewed entries).

Sub-pathway: (S)-allantoin from urate
Step 1 of 3: factor independent urate hydroxylase (EC 1.7.3.3). Genes: BGHDH14_bgh04323 (N1JFR7)
  urate + O2 + H2O = 5-hydroxyisourate + H2O2 [RHEA:21368]

Pathway: urate degradation (purine metabolism) in Blumeria hordei DH14.
